Organism: Glycine max
Source: MapMan bin assignment (MapMan store resource 533)

Genes assigned to this bin (2):
- LOC100785767 (tryptophan-specific transport protein)
- LOC100793479 (tyrosine-specific transport protein)

MapMan bin: Solute transport > carrier-mediated transport > APC superfamily > aromatic amino acid transporter (HAAAP)
Identifier: 24.2.3.8
Parent bin: Solute transport > carrier-mediated transport > APC superfamily
